Organism: Roseinatronobacter bogoriensis subsp. barguzinensis. Proteins placed by automatic annotation (unreviewed entries).

Member: 3-deoxy-8-phosphooctulonate synthase (EC 2.5.1.55). Genes: kdsA (BG454_02765, A0A2K8K609)
  D-arabinose 5-phosphate + phosphoenolpyruvate + H2O = 3-deoxy-alpha-D-manno-2-octulosonate-8-phosphate + phosphate [RHEA:14053]

Pathway: lipopolysaccharide biosynthesis (bacterial outer membrane biogenesis) in Roseinatronobacter bogoriensis subsp. barguzinensis.
